Protein lipoylation via exogenous pathway in Paenibacillus vortex V453

Class: Protein modification. Proteins placed by automatic annotation (unreviewed entries).

Sub-pathway: protein N(6)-(lipoyl)lysine from lipoate
Step 1 of 2: lipoate--protein ligase (EC 6.3.1.20). Genes: PVOR_27924 (A0A2R9SNB8)
  L-lysyl-[lipoyl-carrier protein] + (R)-lipoate + ATP = N(6)-[(R)-lipoyl]-L-lysyl-[lipoyl-carrier protein] + AMP + diphosphate + H(+) [RHEA:49288]
